# Arabinogalactan biosynthesis - Mycobacterium - Actinomyces howellii
KEGG pathway ahw00572
Organism: Actinomyces howellii (Prokaryotes > Bacteria > Actinomycetota > Actinomyces)
Projected from a reference pathway through KEGG orthologs, so not all of it need apply to this organism.
Class: Metabolism > Glycan biosynthesis and metabolism

Just like lipoarabinomannan (map00571), arabinogalactan (AG) is a major heteropolysaccharide found on the mycobacterium cell wall. AG consists of a linear galactan chain of galactofuranosyl (Galf) residues covalently connected to peptidoglycan (PG), with branches of three similar arabinan chains comprising arabinofuranosyl (Araf) residues. The non-reducing ends of arabinans are often covalently attached to the long fatty acids of mycolic acids. Thus, the covalently linked network of PG and mycolylated AG, termed the mycolyl-arabinogalactan-peptidoglycan (mAGP) complex, forms an exceptionally robust cell wall and provides a permeability barrier to antibiotics.

## Reactions
* Decaprenol phosphate + UDP-N-acetyl-D-glucosamine => GlcNAc-pyrophosphoryldecaprenol. UDP-N-acetyl-D-glucosamine + Decaprenol phosphate <=> UMP + GlcNAc-pyrophosphoryldecaprenol (R12075, EC 2.7.8.35). Catalysed by UDP-GlcNAc:undecaprenyl-phosphate/decaprenyl-phosphate GlcNAc-1-phosphate transferase: wecA (NCTC11636_00988).
* GlcNAc-pyrophosphoryldecaprenol + dTDP-L-rhamnose => Rhamnosyl-N-acetyl-glucosaminyl-decaprenyl diphosphate. dTDP-L-rhamnose + GlcNAc-pyrophosphoryldecaprenol <=> dTDP + Rhamnosyl-N-acetyl-glucosaminyl-decaprenyl diphosphate (R12077, EC 2.4.1.289). Catalysed by N-acetylglucosaminyl-diphospho-decaprenol L-rhamnosyltransferase: wbbL_2 (NCTC11636_02341).
